One subsystem of Path2Models BMID000000141402, a genome-scale metabolic model of Burkholderia sp. (strain 383): 26 reactions and 45 genes.
The model assigns no subsystems; reactions are grouped by the KEGG pathway of their KEGG reaction, so a group may be only a fragment of its pathway. Arrows are two-way because the pipeline did not curate directions.

reaction | equation | compartment | EC | gene rule | PMID
alpha-D-Glucose 6-phosphate ketol-isomerase | beta-D-fructofuranose 6-phosphate(2-) <=> alpha-D-glucose 6-phosphate(2-) | intracellular | 5.3.1.9 | Bcep18194_A5218 or MetaCyc_GHLS_2082_MONOMER | -
alpha-D-Glucose 1-phosphate 1,6-phosphomutase | alpha-D-glucose 6-phosphate(2-) <=> alpha-D-glucose 1-phosphate(2-) | intracellular | 5.4.2.10, 5.4.2.2, 5.4.2.5, 5.4.2.6, 5.4.2.8 | Bcep18194_A3990 or MetaCyc_GHLS_1296_MONOMER | -
UTP:alpha-D-glucose-1-phosphate uridylyltransferase | H(+) + diphosphate(3-) + UDP-D-glucose(2-) <=> H(+) + UTP (3-) + alpha-D-glucose 1-phosphate(2-) | intracellular | 2.7.7.9 | Bcep18194_A4584 or Bcep18194_B2109 or Bcep18194_C7385 or MetaCyc_GHLS_5528_MONOMER or MetaCyc_GHLS_1441_MONOMER or MetaCyc_GHLS_7469_MONOMER | -
ATP:alpha-D-glucose-1-phosphate adenylyltransferase | H(+) + ATP + alpha-D-glucose 1-phosphate(2-) <=> diphosphate(3-) + ADP-D-glucose | intracellular | 2.7.7.27 | - | -
ATP:alpha-D-glucose 6-phosphotransferase | H(+) + alpha-D-glucose 6-phosphate(2-) + ADP <=> ATP + alpha-D-glucose | intracellular | 2.7.1.1, 2.7.1.2 | Bcep18194_A4068 | -
sucrose alpha-glucohydrolase | sucrose + H2O <=> beta-D-fructofuranose + alpha-D-glucose | intracellular | 3.2.1.20, 3.2.1.21, 3.2.1.22, 3.2.1.26, 3.2.1.48 | Bcep18194_B1872 | -
D-Glucoside glucohydrolase | H2O + D-glucoside <=> a primary alcohol + alpha-D-glucose | intracellular | 3.2.1.21 | Bcep18194_B1822 or Bcep18194_C6710 | -
maltose glucohydrolase | maltose + H2O <=> 2 alpha-D-glucose | intracellular | 3.2.1.20 | Bcep18194_B1872 or Bcep18194_C7029 | -
alpha-D-Glucose 6-phosphate phosphohydrolase | H2O + alpha-D-glucose 6-phosphate(2-) <=> phosphate + alpha-D-glucose | intracellular | 3.1.3.9 | Bcep18194_A4068 | -
ATP:D-fructose 6-phosphotransferase | H(+) + ADP + beta-D-fructofuranose 6-phosphate(2-) <=> beta-D-fructofuranose + ATP | intracellular | 2.7.1.1, 2.7.1.4 | Bcep18194_A4680 or Bcep18194_A5081 or Bcep18194_A5928 or Bcep18194_A6323 | -
UDPglucose:D-glucose-6-phosphate 1-alpha-D-glucosyltransferase | H(+) + UDP + alpha,alpha-trehalose 6-phosphate(2-) <=> alpha-D-glucose 6-phosphate(2-) + UDP-D-glucose(2-) | intracellular | 2.4.1.15 | Bcep18194_A4270 or Bcep18194_A5719 or Bcep18194_B1522 or MetaCyc_GHLS_4941_MONOMER or MetaCyc_GHLS_1125_MONOMER or MetaCyc_GHLS_2605_MONOMER | -
UDP-glucose:NAD+ 6-oxidoreductase | H2O + UDP-D-glucose(2-) + 2 NAD(+) <=> 3 H(+) + 2 NADH(2-) + UDP-alpha-D-glucuronate(3-) | intracellular | 1.1.1.22 | Bcep18194_A4164 or Bcep18194_B0866 or Bcep18194_B2275 or MetaCyc_GHLS_4285_MONOMER or MetaCyc_GHLS_5695_MONOMER or MetaCyc_GHLS_1013_MONOMER | -
UDP-glucose:glycogen 4-alpha-D-glucosyltransferase | UDP + Cellulose <=> UDP-D-glucose(2-) + Cellulose | intracellular | 2.4.1.12 | Bcep18194_A4530 or Bcep18194_B0865 | -
1,4-beta-D-Glucan glucohydrolase | H2O + Cellulose <=> beta-D-glucose + Cellulose | intracellular | 3.2.1.21 | Bcep18194_B1822 or Bcep18194_C6710 | -
cellobiose glucohydrolase | H2O + cellobiose <=> 2 beta-D-glucose | intracellular | 3.2.1.21 | Bcep18194_B1822 or Bcep18194_C6710 | -
1,4-(1,3;1,4)-beta-D-Glucan 4-glucanohydrolase | H2O + Cellulose <=> cellobiose + Cellulose | intracellular | 3.2.1.4, 3.2.1.91 | Bcep18194_A4526 | -
protein-Npi-phospho-L-histidine:sugar phosphotransferase | 2 H(+) + Sucrose 6-phosphate + Protein histidine <=> sucrose + Protein N(pi)-phospho-L-histidine | intracellular | 2.7.1.69 | Bcep18194_C7243 | -
Trehalose-6-phosphate phosphohydrolase | H2O + alpha,alpha-trehalose 6-phosphate(2-) <=> alpha,alpha-trehalose + phosphate | intracellular | 3.1.3.12 | Bcep18194_A4269 or MetaCyc_GHLS_1124_MONOMER | -
alpha,alpha-trehalose glucohydrolase | alpha,alpha-trehalose + H2O <=> 2 D-glucopyranose | intracellular | 3.2.1.28 | Bcep18194_B0851 | -
1,4-alpha-D-Glucan:1,4-alpha-D-glucan 4-alpha-D-glycosyltransferase | maltose <=> D-glucopyranose + linear maltodextrin | intracellular | 2.4.1.25 | Bcep18194_C7029 or Bcep18194_B1872 | -
1,4-alpha-D-Glucan:1,4-alpha-D-glucan 6-alpha-D-(1,4-alpha-D-glucano)-transferase | linear maltodextrin <=> starch | intracellular | 2.4.1.18 | Bcep18194_C7032 | -
1,4-alpha-D-Glucan glucanohydrolase | starch <=> starch + H2O | intracellular | 3.2.1.1 | Bcep18194_C7033 | -
R09995 | alpha,alpha-trehalose <=> starch | intracellular | - | Bcep18194_B2247 or Bcep18194_C7028 or Bcep18194_C7030 or Bcep18194_C7031 | -
alpha-maltose 1-phosphate:(1->4)-alpha-D-glucan 4-alpha-D-maltosyltransferase | linear maltodextrin + phosphate <=> alpha-maltose 1-phosphate + linear maltodextrin | intracellular | 2.4.99.16 | Bcep18194_C7034 | -
Maltose alpha-D-glucosylmutase | alpha,alpha-trehalose <=> maltose | intracellular | 5.4.99.16, 5.4.99.6 | Bcep18194_C7033 | -
beta-D-Glucose 1-phosphate 1,6-phosphomutase | beta-D-glucose 1-phosphate(2-) <=> beta-D-glucose 6-phosphate(2-) | intracellular | 5.4.2.6 | - | -

Subsystem: Starch and sucrose metabolism